Organism: Capsella grandiflora
Source: PlantRegMap
Method: promoter motif matches that lie in conserved elements or pass the FunTFBS conservation filter

Targets with a functional binding site (FunTFBS) (24):
Cagra.1378s0008, Cagra.0578s0050, Cagra.0946s0035, Cagra.0551s0021, Cagra.1504s0045, Cagra.1361s0026, Cagra.0946s0036, Cagra.0487s0020, Cagra.0612s0072, Cagra.4190s0003, Cagra.0897s0064, Cagra.0664s0033, Cagra.6943s0005, Cagra.1013s0037, Cagra.4153s0006, Cagra.2243s0002, Cagra.0562s0049, Cagra.2636s0003, Cagra.1508s0168, Cagra.1336s0014, Cagra.0946s0031, Cagra.2471s0055, Cagra.0050s0019, Cagra.4190s0002

Targets with a motif in a conserved element (98):
Cagra.1822s0027 Cagra.3517s0027 Cagra.1195s0021 Cagra.1372s0034 Cagra.4395s0047 Cagra.1718s0010 Cagra.4395s0127 Cagra.0834s0049 Cagra.1718s0011 Cagra.2350s0039 Cagra.12637s0002 Cagra.1399s0003 Cagra.2236s0040 Cagra.1103s0001 Cagra.2197s0031 Cagra.2637s0021 Cagra.5641s0068 Cagra.0134s0008 Cagra.3364s0016 Cagra.6594s0021 Cagra.0807s0003 Cagra.1329s0006 Cagra.4214s0004 Cagra.2350s0059 Cagra.2675s0009
Cagra.1398s0010 Cagra.5650s0009 Cagra.1629s0002 Cagra.0239s0022 Cagra.23565s0011 Cagra.21096s0003 Cagra.2235s0003 Cagra.0133s0074 Cagra.1399s0004 Cagra.3325s0005 Cagra.1961s0039 Cagra.1613s0002 Cagra.2913s0007 Cagra.1415s0011 Cagra.4214s0003 Cagra.0542s0054 Cagra.1671s0233 Cagra.1618s0014 Cagra.0891s0028 Cagra.1968s0090 Cagra.1582s0014 Cagra.1681s0002 Cagra.0753s0015 Cagra.8452s0003 Cagra.15036s0046
Cagra.6594s0022 Cagra.0248s0025 Cagra.1670s0026 Cagra.5996s0003 Cagra.1415s0010 Cagra.7035s0004 Cagra.3598s0019 Cagra.0248s0085 Cagra.1772s0031 Cagra.6943s0025 Cagra.1681s0008 Cagra.0568s0044 Cagra.1561s0013 Cagra.1225s0090 Cagra.12076s0009 Cagra.1517s0004 Cagra.1681s0007 Cagra.5120s0009 Cagra.0753s0009 Cagra.0622s0004 Cagra.1398s0009 Cagra.2515s0048 Cagra.12963s0002 Cagra.0562s0012 Cagra.0133s0037
Cagra.1194s0037 Cagra.3527s0032 Cagra.1062s0018 Cagra.1772s0007 Cagra.1657s0002 Cagra.0596s0020 Cagra.3271s0004 Cagra.1681s0003 Cagra.0380s0051 Cagra.11254s0002 Cagra.4205s0013 Cagra.2248s0025 Cagra.4205s0014 Cagra.3432s0006 Cagra.3181s0021 Cagra.0056s0005 Cagra.0799s0022 Cagra.2515s0049 Cagra.0906s0012 Cagra.6622s0014 Cagra.0891s0027 Cagra.0248s0024 Cagra.2261s0013

Regulon: Cagra.0891s0087 targets
